Bacterial secretion system - Chitinimonas arctica
KEGG pathway cari03070
Organism: Chitinimonas arctica (Prokaryotes > Bacteria > Betaproteobacteria > Chitinimonas)
The steps and any description are KEGG's general ones. This genome's genes are matched to them by orthology.
Class: Environmental Information Processing > Membrane transport

Gram-negative bacteria secrete a wide range of proteins whose functions include biogenesis of organelles, such as pilli and flagella, nutrient acquisition, virulence, and efflux of drugs and other toxins. Six distinct secretion systems have been shown to mediate protein export through the inner and outer membranes of Gram-negative bacteria. These pathways are highly conserved throughout the Gram-negative bacterial species. In Gram-positive bacteria, secreted proteins are commonly translocated across the single membrane by the Sec pathway or the two-arginine (Tat) pathway.

## Genes
- FNU76_08610: TolC family outer membrane protein [K12340]
- FNU76_20125: HlyD family type I secretion periplasmic adaptor subunit [K11003]
- FNU76_04145: HlyD family type I secretion periplasmic adaptor subunit [K11003]
- FNU76_04150: type I secretion system permease/ATPase [K11004]
- FNU76_20130: peptidase domain-containing ABC transporter [K11004]
- FNU76_01190: type III secretion system needle protein SsaG [K03221]
- FNU76_01095: EscC/YscC/HrcC family type III secretion system outer membrane ring protein [K03219]
- FNU76_01175: EscJ/YscJ/HrcJ family type III secretion inner membrane ring protein [K03222]
- FNU76_00090: EscR/YscR/HrcR family type III secretion system export apparatus protein [K03226]
- FNU76_00085: EscS/YscS/HrcS family type III secretion system export apparatus protein [K03227]
- FNU76_00080: EscT/YscT/HrcT family type III secretion system export apparatus protein [K03228]
- FNU76_00075: EscU/YscU/HrcU family type III secretion system export apparatus switch protein [K03229]
- FNU76_01150: EscV/YscV/HrcV family type III secretion system export apparatus protein [K03230]
- FNU76_01145: EscN/YscN/HrcN family type III secretion system ATPase [K03224; EC 7.4.2.8]
- FNU76_01130: YscQ/HrcQ family type III secretion apparatus protein [K03225]
- FNU76_00940: general secretion pathway protein GspD [K02453]
- FNU76_03070: general secretion pathway protein GspD [K02453]
- gspD (FNU76_03635): type II secretion system protein GspD [K02453]
- FNU76_04110: secretion protein [K02453]
- FNU76_04450: general secretion pathway protein GspD [K02453]
- FNU76_06370: general secretion pathway protein GspD [K02453]
- FNU76_13255: hypothetical protein [K02453]
- FNU76_03640: hypothetical protein [K02452]
- FNU76_00900: type II secretion system F family protein [K02455]
- FNU76_03040: type II secretion system F family protein [K02455]
- FNU76_04080: type II secretion system F family protein [K02455]
- FNU76_04420: type II secretion system F family protein [K02455]
- FNU76_06340: type II secretion system F family protein [K02455]
- FNU76_13240: type II secretion system F family protein [K02455]
- gspF (FNU76_17360): type II secretion system protein GspF [K02455]
- gspG (FNU76_00920): type II secretion system protein GspG [K02456]
- FNU76_00930: prepilin-type N-terminal cleavage/methylation domain-containing protein [K02456]
- FNU76_00935: type II secretion system protein [K02456]
- gspG (FNU76_03035): type II secretion system protein GspG [K02456]
- FNU76_03075: type II secretion system protein [K02456]
- FNU76_03080: prepilin-type N-terminal cleavage/methylation domain-containing protein [K02456]
- gspG (FNU76_04075): type II secretion system protein GspG [K02456]
- FNU76_04115: type II secretion system protein [K02456]
- FNU76_04120: prepilin-type N-terminal cleavage/methylation domain-containing protein [K02456]
- gspG (FNU76_04430): type II secretion system protein GspG [K02456]
- FNU76_04440: prepilin-type N-terminal cleavage/methylation domain-containing protein [K02456]
- FNU76_04445: type II secretion system protein [K02456]
- gspG (FNU76_06345): type II secretion system protein GspG [K02456]
- FNU76_06360: prepilin-type N-terminal cleavage/methylation domain-containing protein [K02456]
- FNU76_06365: type II secretion system protein [K02456]
- gspG (FNU76_13235): type II secretion system protein GspG [K02456]
- gspG (FNU76_17370): type II secretion system protein GspG [K02456]
- gspH (FNU76_17375): type II secretion system protein GspH [K02457]
- FNU76_13225: type II secretion system protein [K02458]
- gspI (FNU76_17380): type II secretion system protein GspI [K02458]
- gspJ (FNU76_17385): type II secretion system protein GspJ [K02459]
- FNU76_13215: general secretion pathway protein GspK [K02460]
- FNU76_17390: general secretion pathway protein GspK [K02460]
- FNU76_06470: hypothetical protein [K02461]
- FNU76_06465: type II secretion system protein M [K02462]
- FNU76_00895: type II/IV secretion system protein [K02454; EC 7.4.2.8]
- FNU76_03045: type II/IV secretion system protein [K02454; EC 7.4.2.8]
- gspE (FNU76_03630): type II secretion system protein GspE [K02454; EC 7.4.2.8]
- FNU76_04085: type II/IV secretion system protein [K02454; EC 7.4.2.8]
- FNU76_04415: type II/IV secretion system protein [K02454; EC 7.4.2.8]
- FNU76_06335: type II/IV secretion system protein [K02454; EC 7.4.2.8]
- FNU76_12775: type II/IV secretion system protein [K02454; EC 7.4.2.8]
- FNU76_13245: type II secretion system protein [K02454; EC 7.4.2.8]
- secD (FNU76_14545): protein translocase subunit SecD [K03072]
- secF (FNU76_14550): protein translocase subunit SecF [K03074]
- secE (FNU76_08465): preprotein translocase subunit SecE [K03073]
- secG (FNU76_15520): preprotein translocase subunit SecG [K03075]
- secY (FNU76_08300): preprotein translocase subunit SecY [K03076]
- yajC (FNU76_14540): preprotein translocase subunit YajC [K03210]
- yidC (FNU76_11160): membrane protein insertase YidC [K03217]
- secA (FNU76_10530): preprotein translocase subunit SecA [K03070; EC 7.4.2.8]
- ftsY (FNU76_07670): signal recognition particle-docking protein FtsY [K03110]
- secB (FNU76_13740): protein-export chaperone SecB [K03071]
- FNU76_08210: signal recognition particle protein [K03106; EC 3.6.5.4]
- tatA (FNU76_08965): Sec-independent protein translocase subunit TatA [K03116]
- tatB (FNU76_08960): twin-arginine translocase subunit TatB [K03117]
- tatC (FNU76_08955): twin-arginine translocase subunit TatC [K03118]
- FNU76_15110: lytic transglycosylase domain-containing protein [K03194]
- FNU76_15170: lytic transglycosylase domain-containing protein [K03194]
- FNU76_15100: conjugal transfer protein TraG [K03205; EC 7.4.2.8]
- FNU76_15160: conjugal transfer protein TraG [K03205; EC 7.4.2.8]
- FNU76_17235: hypothetical protein [K03205; EC 7.4.2.8]
- tssI (FNU76_03170): type VI secretion system tip protein VgrG [K11904]
- tssI (FNU76_08600): type VI secretion system tip protein VgrG [K11904]
- tssI (FNU76_12045): type VI secretion system tip protein VgrG [K11904]
- tssI (FNU76_14765): type VI secretion system tip protein VgrG [K11904]
- FNU76_20260: hypothetical protein [K11904]
- FNU76_03195: type VI secretion system tube protein Hcp [K11903]
- hcp (FNU76_14745): type VI secretion system tube protein Hcp [K11903]
- FNU76_20240: type VI secretion system tube protein Hcp [K11903]
- tssJ (FNU76_14715): type VI secretion system lipoprotein TssJ [K11906]
- tssM (FNU76_03150): type VI secretion system membrane subunit TssM [K11891]
- tssM (FNU76_14700): type VI secretion system membrane subunit TssM [K11891]
- FNU76_20300: hypothetical protein [K11891]
- tssL (FNU76_03155): type VI secretion system protein TssL [K11892]
- FNU76_14705: DotU family type VI secretion system protein [K11892]
- FNU76_20295: DotU family type IV/VI secretion system protein [K11892]
- tssH (FNU76_14670): type VI secretion system ATPase TssH [K11907]
